Organism: Halomonas urmiana. Proteins placed by automatic annotation (unreviewed entries).

Sub-pathway: dUMP from dCTP (dUTP route)
Step 1 of 2: dCTP deaminase (EC 3.5.4.13). Genes: dcd (FEI13_16540, A0A5R8M9D3)
  dCTP + H2O + H(+) = dUTP + NH4(+) [RHEA:22680]
Step 2 of 2: dUTP diphosphatase (EC 3.6.1.23). Genes: dut (FEI13_10235, A0A5R8MGI2)
  dUTP + H2O = dUMP + diphosphate + H(+) [RHEA:10248]

Pathway: dUMP biosynthesis (pyrimidine metabolism) in Halomonas urmiana.
